# Vesicle trafficking > post-Golgi trafficking > vesicle tethering > HOPS/CORVET tethering complexes > component VPS33

Organism: Tarenaya hassleriana
Source: MapMan bin assignment (PLAZA 5.0)

Genes assigned to this bin (1):
- THA.LOC104826473

Identifier: 22.3.4.9.4
Parent bin: Vesicle trafficking > post-Golgi trafficking > vesicle tethering > HOPS/CORVET tethering complexes
